(R)-mevalonate degradation in Legionella drozanskii LLAP-1

Class: Metabolic intermediate metabolism. Proteins placed by automatic annotation (unreviewed entries).

Sub-pathway: (S)-3-hydroxy-3-methylglutaryl-CoA from (R)-mevalonate
Step 1 of 1: hydroxymethylglutaryl-CoA reductase (EC 1.1.1.88). Genes: mvaA (Ldro_1071, A0A0W0SVY9)
  (R)-mevalonate + 2 NAD(+) + CoA = (3S)-3-hydroxy-3-methylglutaryl-CoA + 2 NADH + 2 H(+) [RHEA:14833]
